Pathway: Propanoate metabolism - Labrus mixtus (cuckoo wrasse)
KEGG pathway lmix00640
Organism: Labrus mixtus (cuckoo wrasse) (Eukaryotes > Animals > Fishes > other Teleostei)
Projected from a reference pathway through KEGG orthologs, so not all of it need apply to this organism.
Class: Metabolism > Carbohydrate metabolism

Propanoyl-CoA metabolism, propanoyl-CoA => succinyl-CoA (module M00741, complete in this genome)
Step 1: Propanoyl-CoA => (S)-Methylmalonyl-CoA. ATP + Propanoyl-CoA + HCO3- <=> ADP + Orthophosphate + (S)-Methylmalonyl-CoA (R01859, EC 6.4.1.3). Catalysed by propionyl-CoA carboxylase alpha subunit: pcca (132975783); propionyl-CoA carboxylase beta subunit: pccb (132993151).
Step 2: (S)-Methylmalonyl-CoA <=> (R)-Methylmalonyl-CoA. (R)-Methylmalonyl-CoA <=> (S)-Methylmalonyl-CoA (R02765, EC 5.1.99.1). Catalysed by methylmalonyl-CoA/ethylmalonyl-CoA epimerase: mcee (132973388).
Step 3: (R)-Methylmalonyl-CoA <=> Succinyl-CoA (R00833, EC 5.4.99.2). Catalysed by methylmalonyl-CoA mutase: mmut (132985218).

Malonate semialdehyde pathway, propanoyl-CoA => acetyl-CoA (module M00013, partly present)
Step 1: Propanoyl-CoA <=> Propenoyl-CoA. Electron-transferring flavoprotein + Propanoyl-CoA <=> Reduced electron-transferring flavoprotein + Propenoyl-CoA (R04432, EC 1.3.8.1). Catalysed by butyryl-CoA dehydrogenase: acads (132992079). Alternatively: Propanoyl-CoA + Oxygen <=> Propenoyl-CoA + Hydrogen peroxide (R12356, EC 1.3.3.6). Catalysed by acyl-CoA oxidase: 132959001, 132959002, 132959004, acox1 (132993073).
Step 2: Propenoyl-CoA <=> 3-Hydroxypropionyl-CoA. 3-Hydroxypropionyl-CoA <=> Propenoyl-CoA + H2O (R03045, EC 4.2.1.17). Catalysed by enoyl-CoA hydratase: echs1 (132975259); enoyl-CoA hydratase / 3-hydroxyacyl-CoA dehydrogenase / 3,2-trans-enoyl-CoA isomerase: ehhadh (132987314); enoyl-CoA hydratase / long-chain 3-hydroxyacyl-CoA dehydrogenase: hadhaa (132984755), hadhab (132992768).
Step 3: 3-Hydroxypropionyl-CoA => 3-Hydroxypropanoate. 3-Hydroxypropanoate + CoA <=> 3-Hydroxypropionyl-CoA + H2O (R03158, EC 3.1.2.4). Catalysed by 3-hydroxyisobutyryl-CoA hydrolase: hibch (132987094).
Step 4: 3-Hydroxypropanoate <=> 3-Oxopropanoate. Reaction R01608. No gene is listed for this step.
Step 5: 3-Oxopropanoate => Acetyl-CoA. 3-Oxopropanoate + CoA + NAD+ <=> Acetyl-CoA + CO2 + NADH + H+ (R00705, EC 1.2.1.18, 1.2.1.27). Catalysed by malonate-semialdehyde dehydrogenase (acetylating) / methylmalonate-semialdehyde dehydrogenase: 132985180, aldh6a1 (132993590). Alternatively: 3-Oxopropanoate + CoA + NADP+ <=> Acetyl-CoA + CO2 + NADPH + H+ (R00706, EC 1.2.1.18). Catalysed by malonate-semialdehyde dehydrogenase (acetylating) / methylmalonate-semialdehyde dehydrogenase: 132985180, aldh6a1.

Further reactions
Propanoyl-CoA <=> Propionyladenylate. Propionyladenylate + CoA <=> AMP + Propanoyl-CoA (R00926, EC 6.2.1.1, 6.2.1.17). Catalysed by acetyl-CoA synthetase: acss1 (132975725), acss2l (132979412), 132985020, 132990183; propionyl-CoA synthetase: acss3 (132956700).
Propionyladenylate <=> Propanoate. ATP + Propanoate <=> Diphosphate + Propionyladenylate (R01354, EC 6.2.1.1, 6.2.1.17). Catalysed by acetyl-CoA synthetase: acss1, acss2l, 132985020, 132990183; propionyl-CoA synthetase: acss3.
Thiamin diphosphate + 2-Oxobutanoate => 2-(alpha-Hydroxypropyl)thiamine diphosphate. 2-Oxobutanoate + Thiamin diphosphate <=> 2-(alpha-Hydroxypropyl)thiamine diphosphate + CO2 (R10996, EC 1.2.4.4). Catalysed by 2-oxoisovalerate dehydrogenase E1 component subunit alpha: bckdha (132980774); 2-oxoisovalerate dehydrogenase E1 component subunit beta: bckdhb (132984373).
2-(alpha-Hydroxypropyl)thiamine diphosphate + Enzyme N6-(lipoyl)lysine <=> Enzyme N6-(S-propyldihydrolipoyl)lysine + Thiamin diphosphate (R10997, EC 1.2.4.4). Catalysed by 2-oxoisovalerate dehydrogenase E1 component subunit alpha: bckdha; 2-oxoisovalerate dehydrogenase E1 component subunit beta: bckdhb.
Enzyme N6-(S-propyldihydrolipoyl)lysine => Enzyme N6-(dihydrolipoyl)lysine + Propanoyl-CoA. Propanoyl-CoA + Enzyme N6-(dihydrolipoyl)lysine <=> CoA + Enzyme N6-(S-propyldihydrolipoyl)lysine (R10998, EC 2.3.1.168). Catalysed by 2-oxoisovalerate dehydrogenase E2 component (dihydrolipoyl transacylase): dbt (132971932).
Enzyme N6-(dihydrolipoyl)lysine => Enzyme N6-(lipoyl)lysine. Enzyme N6-(dihydrolipoyl)lysine + NAD+ <=> Enzyme N6-(lipoyl)lysine + NADH + H+ (R07618, EC 1.8.1.4). Catalysed by dihydrolipoyl dehydrogenase: dldh (132973550).
beta-Alanine <=> 3-Oxopropanoate. beta-Alanine + 2-Oxoglutarate <=> 3-Oxopropanoate + L-Glutamate (R00908, EC 2.6.1.19). Catalysed by 4-aminobutyrate aminotransferase / (S)-3-amino-2-methylpropionate transaminase: abat (132954675).
Acetyl-CoA => Malonyl-CoA. ATP + Acetyl-CoA + HCO3- <=> ADP + Orthophosphate + Malonyl-CoA (R00742, EC 6.4.1.2). Catalysed by acetyl-CoA carboxylase / biotin carboxylase 2: acacb (132974219); acetyl-CoA carboxylase / biotin carboxylase 1: acaca (132988292).
Malonyl-CoA => Acetyl-CoA. Malonyl-CoA <=> Acetyl-CoA + CO2 (R00233, EC 4.1.1.9). Catalysed by malonyl-CoA decarboxylase: mlycd (132973327).
(S)-Methylmalonyl-CoA => Propanoyl-CoA. (S)-Methylmalonyl-CoA <=> Propanoyl-CoA + CO2 (R00923, EC 4.1.1.-). Catalysed by ethylmalonyl-CoA/methylmalonyl-CoA decarboxylase: echdc1 (132984292).
(S)-Methylmalonate semialdehyde => Propanoyl-CoA. (S)-Methylmalonate semialdehyde + CoA + NAD+ <=> Propanoyl-CoA + CO2 + NADH + H+ (R00935, EC 1.2.1.27). Catalysed by malonate-semialdehyde dehydrogenase (acetylating) / methylmalonate-semialdehyde dehydrogenase: 132985180, aldh6a1.
Succinate <=> Succinyl-CoA. GTP + Succinate + CoA <=> GDP + Orthophosphate + Succinyl-CoA (R00432, EC 6.2.1.4). Catalysed by succinyl-CoA synthetase alpha subunit: suclg1 (132990905); succinyl-CoA synthetase beta subunit: suclg2 (132977610), sucla2 (132987165).
2-Hydroxybutanoic acid <=> 2-Oxobutanoate. 2-Hydroxybutanoic acid + NAD+ <=> 2-Oxobutanoate + NADH + H+ (R01000, EC 1.1.1.27). Catalysed by L-lactate dehydrogenase: ldhba (132956480), ldhbb (132972718), ldha (132973214).

Modules complete in this genome
Propanoyl-CoA metabolism, propanoyl-CoA => succinyl-CoA (M00741)
